A KEGG organism pathway
Organism: Candidatus Pseudomonas adelgestsugas (Prokaryotes > Bacteria > other Gammaproteobacteria > Pseudomonas)
Projected from a reference pathway through KEGG orthologs, so not all of it need apply to this organism.

## Genes
* C3B55_00969: preprotein translocase subunit SecD [K03072]
* C3B55_00968: preprotein translocase subunit SecF [K03074]
* C3B55_00264: preprotein translocase subunit SecE [K03073]
* secG (C3B55_00369): Protein-export membrane protein SecG [K03075]
* C3B55_00297: preprotein translocase subunit SecY [K03076]
* C3B55_00970: preprotein translocase subunit YajC [K03210]
* yidC (C3B55_01021): Membrane protein insertase YidC [K03217]
* C3B55_00920: preprotein translocase subunit SecA [K03070; EC 7.4.2.8]
* ffh (C3B55_00943): Signal recognition particle protein [K03106; EC 3.6.5.4]

Name of this pathway: Bacterial secretion system - Candidatus Pseudomonas adelgestsugas
KEGG pathway pade03070
Class: Environmental Information Processing > Membrane transport

Gram-negative bacteria secrete a wide range of proteins whose functions include biogenesis of organelles, such as pilli and flagella, nutrient acquisition, virulence, and efflux of drugs and other toxins. Six distinct secretion systems have been shown to mediate protein export through the inner and outer membranes of Gram-negative bacteria. These pathways are highly conserved throughout the Gram-negative bacterial species. In Gram-positive bacteria, secreted proteins are commonly translocated across the single membrane by the Sec pathway or the two-arginine (Tat) pathway.
